Organism: Chenopodium quinoa
Source: MapMan bin assignment (MapMan store resource 546)

Genes assigned to this bin (2):
- aur62031135-ra
- aur62036539-ra

MapMan bin: Vesicle trafficking > exocytic trafficking > secretory vesicle trafficking > ECHIDNA-YIP trafficking complex > component YIP5
Identifier: 22.4.3.2.3
Parent bin: Vesicle trafficking > exocytic trafficking > secretory vesicle trafficking > ECHIDNA-YIP trafficking complex
